Phenylalanine metabolism - Panicum virgatum (switchgrass)
KEGG pathway pvir00360
Organism: Panicum virgatum (switchgrass) (Eukaryotes > Plants > Monocots > Grass family)
The steps and any description are KEGG's general ones. This genome's genes are matched to them by orthology.
Class: Metabolism > Amino acid metabolism

Reactions:
5-Carboxy-2-pentenoyl-CoA => (3S)-3-Hydroxyadipyl-CoA. 5-Carboxy-2-pentenoyl-CoA + H2O <=> (3S)-3-Hydroxyadipyl-CoA (R06942, EC 4.2.1.17). Catalysed by enoyl-CoA hydratase: 120687554, 120652596.
(3S)-3-Hydroxyadipyl-CoA => 3-Oxoadipyl-CoA. (3S)-3-Hydroxyadipyl-CoA + NAD+ <=> 3-Oxoadipyl-CoA + NADH + H+ (R06941, EC 1.1.1.157). Catalysed by 3-hydroxybutyryl-CoA dehydrogenase: 120672114, 120708347.
Phenylpyruvate <=> L-Phenylalanine. L-Phenylalanine + 2-Oxoglutarate <=> Phenylpyruvate + L-Glutamate (R00694, EC 2.6.1.1, 2.6.1.5, 2.6.1.9). Catalysed by aspartate aminotransferase, chloroplastic: 120657491, 120645105; tyrosine aminotransferase: 120685027, 120686869, 120644669, 120644672, 120645152, 120690745, 120651530, 120666035, 120683289, 120699231, 120699299; histidinol-phosphate aminotransferase: 120656981, 120649817; aspartate aminotransferase, cytoplasmic: 120672328, 120708120; aspartate aminotransferase, mitochondrial: 120655211, 120695260; bifunctional aspartate aminotransferase and glutamate/aspartate-prephenate aminotransferase: 120665372, 120698586.
Phenylpyruvate => 2-Hydroxyphenylacetate. Phenylpyruvate + Oxygen <=> 2-Hydroxyphenylacetate + CO2 (R01372, EC 1.13.11.27). Catalysed by 4-hydroxyphenylpyruvate dioxygenase: 120654754, 120662988.
Phenylpyruvate <=> 2-Hydroxy-3-phenylpropenoate (R01378, EC 5.3.2.1). Catalysed by phenylpyruvate tautomerase: 120704374, 120679824, 120668677, 120713612.
2-Phenylacetamide => Phenylacetic acid. 2-Phenylacetamide + H2O <=> Phenylacetic acid + Ammonia (R02540, EC 3.5.1.4). Catalysed by amidase: 120639809, 120640530, 120687888, 120642900, 120642901, 120658333, 120658334, 120706335, 120676497, 120651340.
L-Phenylalanine => trans-Cinnamate. L-Phenylalanine <=> trans-Cinnamate + Ammonia (R00697, EC 4.3.1.24, 4.3.1.25). Catalysed by phenylalanine ammonia-lyase: 120656507, 120656508, 120656509, 120642390, 120709314, 120709328, 120683054; phenylalanine/tyrosine ammonia-lyase: 120656506, 120709319.
L-Phenylalanine => Phenethylamine. L-Phenylalanine <=> Phenethylamine + CO2 (R00699, EC 4.1.1.28). Catalysed by aromatic-L-amino-acid/L-tryptophan decarboxylase: 120644608, 120645130, 120645703, 120677273, 120677403, 120677426, 120677441, 120677829, 120693269, 120651124, 120697103, 120711361, 120667347, 120684476, 120713868.
Phenethylamine <=> Phenylacetaldehyde. Phenethylamine + Oxygen + H2O <=> Phenylacetaldehyde + Ammonia + Hydrogen peroxide (R02613, EC 1.4.3.21). Catalysed by primary-amine oxidase: 120641240, 120656279, 120659696, 120661743, 120661745, 120707011, 120692357, 120682500, 120683872, 120699116.
